One subsystem of EMBL GEMs Nocardia cummidelens NBRC 100378, a genome-scale metabolic model of Nocardia cummidelens NBRC 100378: 75 reactions and 84 genes.
The model file names no subsystems; reactions are grouped by the subsystem or pathway that their identifiers have in BiGG, VMH, KEGG or MetaCyc, so a group may be only a fragment of its pathway.

reaction | equation | compartment | EC | gene rule | PMID
L arabinitol transport via passive diffusion | L Arabinitol [extracellular space] <-> L Arabinitol [cytosol] | several | - | - | -
N-Acetyl-D-glucosamine transport via PEP:Pyr PTS | Phosphoenolpyruvate [cytosol] + N-Acetyl-D-glucosamine [extracellular space] -> N-Acetyl-D-glucosamine 6-phosphate [cytosol] + Pyruvate [cytosol] | several | - | OHS03_RS03370 and WP_063006124.1 and WP_063006125.1 | -
ACYSBMNt | Acetyl-cystine-bimane [cytosol] <-> Acetyl-cystine-bimane [extracellular space] | several | - | - | -
L-arabinose transport via proton symport | L-Arabinose [extracellular space] + H+ [extracellular space] <-> L-Arabinose [cytosol] + H+ [cytosol] | several | - | WP_063004892.1 | -
BMNt | Bimane [cytosol] <-> Bimane [extracellular space] | several | - | - | -
Butanesulfonate transport via ABC system | ATP [cytosol] + H2O [cytosol] + Butanesulfonate [extracellular space] -> ADP [cytosol] + H+ [cytosol] + Phosphate [cytosol] + Butanesulfonate [cytosol] | several | - | WP_056814897.1 and OHS03_RS08550 and OHS03_RS07190 | -
Calcium transport inout via proton antiporter | Calcium [cytosol] + H+ [extracellular space] <-> H+ [cytosol] + Calcium [extracellular space] | several | - | WP_063006067.1 | -
Choline transport via ABC system | ATP [cytosol] + H2O [cytosol] + Choline [extracellular space] -> ADP [cytosol] + Choline [cytosol] + H+ [cytosol] + Phosphate [cytosol] | several | - | (WP_056820135.1 and WP_063003017.1) or (WP_056813320.1 and WP_063005470.1 and WP_063005471.1 and WP_063005472.1) | -
Chloride transport via proton antiport (2:1) (periplasm) | H+ [cytosol] + 2 Chloride [extracellular space] <-> 2 Chloride [cytosol] + H+ [extracellular space] | several | - | - | -
Cobalt (Co+2) transport via diffusion (extracellular to cytoplasm) | Co2+ [cytosol] <-> Co2+ [extracellular space] | several | - | WP_063005475.1 | -
L-carnitine transport via ABC system | ATP [cytosol] + H2O [cytosol] + L-Carnitine [extracellular space] -> ADP [cytosol] + L-Carnitine [cytosol] + H+ [cytosol] + Phosphate [cytosol] | several | - | (WP_056820135.1 and WP_063003017.1) or (WP_056813320.1 and WP_063005470.1 and WP_063005471.1 and WP_063005472.1) | -
Cytosine transport in via proton symport | Cytosine [extracellular space] + H+ [extracellular space] -> Cytosine [cytosol] + H+ [cytosol] | several | - | WP_056816045.1 | -
Cys Gly transport in via symport | Cys-Gly [extracellular space] + H+ [extracellular space] -> Cys-Gly [cytosol] + H+ [cytosol] | several | - | - | -
D-alanine transport via proton symport | D-Alanine [extracellular space] + H+ [extracellular space] <-> D-Alanine [cytosol] + H+ [cytosol] | several | - | WP_056814590.1 | -
Ethanolamine transport inout via proton symport | Ethanolamine [extracellular space] + H+ [extracellular space] -> Ethanolamine [cytosol] + H+ [cytosol] | several | - | WP_063005630.1 | -
Ethanesulfonate transport via ABC system | ATP [cytosol] + H2O [cytosol] + Ethanesulfonate [extracellular space] -> ADP [cytosol] + H+ [cytosol] + Phosphate [cytosol] + Ethanesulfonate [cytosol] | several | - | WP_056814897.1 and OHS03_RS08550 and OHS03_RS07190 | -
Iron (II) transport via ABC system | ATP [cytosol] + H2O [cytosol] + Fe2+ [extracellular space] -> ADP [cytosol] + Fe2+ [cytosol] + H+ [cytosol] + Phosphate [cytosol] | several | - | WP_056821496.1 or (WP_056818453.1 and WP_063004751.1) | -
Iron (III) transport via ABC system | ATP [cytosol] + H2O [cytosol] + Fe3+ [extracellular space] -> ADP [cytosol] + Fe3+ [cytosol] + H+ [cytosol] + Phosphate [cytosol] | several | 3.6.3.30 | (WP_056818453.1 and WP_063004751.1) or (WP_056820477.1 and WP_062985655.1 and WP_063915387.1) or (WP_056820477.1 and WP_062992275.1 and WP_063915387.1) or (WP_056820477.1 and WP_063003070.1 and WP_063915387.1) or (WP_056820477.1 and WP_063003656.1 and WP_063915387.1) or (WP_062985655.1 and WP_063003204.1 and WP_063915387.1) or (WP_062985655.1 and WP_063003606.1 and WP_063915387.1) or (WP_062992275.1 and WP_063003204.1 and WP_063915387.1) or (WP_062992275.1 and WP_063003606.1 and WP_063915387.1) or (WP_063003070.1 and WP_063003204.1 and WP_063915387.1) or (WP_063003070.1 and WP_063003606.1 and WP_063915387.1) or (WP_063003204.1 and WP_063003656.1 and WP_063915387.1) or (WP_063003606.1 and WP_063003656.1 and WP_063915387.1) | -
Iron  III  dicitrate transport via ABC system | ATP [cytosol] + H2O [cytosol] + 2 Citrate [extracellular space] + Fe3+ [extracellular space] -> ADP [cytosol] + 2 Citrate [cytosol] + Fe3+ [cytosol] + H+ [cytosol] + Phosphate [cytosol] | several | - | WP_063005052.1 and WP_063005053.1 and WP_082843693.1 | -
Formate transport in via proton symport | Formate [extracellular space] + H+ [extracellular space] -> Formate [cytosol] + H+ [cytosol] | several | - | WP_056814315.1 | -
D-fructose transport via PEP:Pyr PTS | Phosphoenolpyruvate [cytosol] + D-Fructose [extracellular space] -> D-Fructose 1-phosphate [cytosol] + Pyruvate [cytosol] | several | - | - | -
D-fructose transport in via proton symport (periplasm) | D-Fructose [periplasm] + H+ [periplasm] -> D-Fructose [cytosol] + H+ [cytosol] | several | - | WP_084465311.1 | -
Fumarate reversible transport via symport | Fumarate [extracellular space] + H+ [extracellular space] <-> Fumarate [cytosol] + H+ [cytosol] | several | - | WP_056815922.1 | -
D galactose transport in via proton symport | D-Galactose [extracellular space] + H+ [extracellular space] -> D-Galactose [cytosol] + H+ [cytosol] | several | - | WP_063004892.1 | -
D-glucosamine transport via PEP:Pyr PTS | Phosphoenolpyruvate [cytosol] + D-Glucosamine [extracellular space] -> D-Glucosamine 6-phosphate [cytosol] + Pyruvate [cytosol] | several | - | OHS03_RS03370 and WP_063006124.1 and WP_063006125.1 | -
D-glucose transport via ABC system | ATP [cytosol] + H2O [cytosol] + D-Glucose [extracellular space] -> ADP [cytosol] + D-Glucose [cytosol] + H+ [cytosol] + Phosphate [cytosol] | several | 3.6.3.17 | WP_056810143.1 and WP_056823879.1 and WP_082844181.1 | -
D gluconate transport via proton symport | H+ [extracellular space] + D Gluconate [extracellular space] -> H+ [cytosol] + D Gluconate [cytosol] | several | - | WP_056824375.1 | -
D-glucose transport via PEP:Pyr PTS | Phosphoenolpyruvate [cytosol] + D-Glucose [extracellular space] -> D-Glucose 6-phosphate [cytosol] + Pyruvate [cytosol] | several | - | OHS03_RS03375 and WP_063006126.1 | -
L-glutamine transport via ABC system | ATP [cytosol] + H2O [cytosol] + L-Glutamine [extracellular space] -> ADP [cytosol] + L-Glutamine [cytosol] + H+ [cytosol] + Phosphate [cytosol] | several | 3.6.3.21 | WP_056815581.1 and WP_056815584.1 and WP_063004501.1 and WP_063006240.1 | -
L-glutamate transport via ABC system | ATP [cytosol] + H2O [cytosol] + L-Glutamate [extracellular space] -> ADP [cytosol] + L-Glutamate [cytosol] + H+ [cytosol] + Phosphate [cytosol] | several | 3.6.3.21 | OHS03_RS27400 and OHS03_RS04905 | -
Glucan transport via ATP transporter | ATP [cytosol] + H2O [cytosol] + Beta-1,3/1,4-glucan (Barley, n=6, Glc beta1->3,4 Glc) [extracellular space] -> ADP [cytosol] + H+ [cytosol] + Phosphate [cytosol] + Beta-1,3/1,4-glucan (Barley, n=6, Glc beta1->3,4 Glc) [cytosol] | several | - | - | -
Glucan transport via ATP transporter | ATP [cytosol] + H2O [cytosol] + Beta-1,3/1,4-glucan (Barley, n=4, Glc beta1->3,4 Glc) [extracellular space] -> ADP [cytosol] + H+ [cytosol] + Phosphate [cytosol] + Beta-1,3/1,4-glucan (Barley, n=4, Glc beta1->3,4 Glc) [cytosol] | several | - | - | -
Glycine betaine transport via ABC system | ATP [cytosol] + H2O [cytosol] + Glycine betaine [extracellular space] -> ADP [cytosol] + Glycine betaine [cytosol] + H+ [cytosol] + Phosphate [cytosol] | several | - | (WP_056820135.1 and WP_063003017.1) or (WP_056813320.1 and WP_063005470.1 and WP_063005471.1 and WP_063005472.1) | -
Glycine betaine transport via proton symport, reversible | Glycine betaine [extracellular space] + H+ [extracellular space] <-> Glycine betaine [cytosol] + H+ [cytosol] | several | - | WP_082844149.1 | -
Sn-Glycerol 3-phosphate transport via ABC system | ATP [cytosol] + H2O [cytosol] + Glycerol 3-phosphate [extracellular space] -> ADP [cytosol] + Glycerol 3-phosphate [cytosol] + H+ [cytosol] + Phosphate [cytosol] | several | 3.6.3.20 | (WP_056810146.1 and WP_063004396.1 and WP_084465495.1) or (WP_056822690.1 and WP_056822692.1 and WP_063005860.1 and WP_084465957.1) | -
Hexadecanoate transport via proton symport | H+ [periplasm] + Hexadecanoate (n-C16:0) [periplasm] -> H+ [cytosol] + Hexadecanoate (n-C16:0) [cytosol] | several | - | WP_063005080.1 | -
Hexanesulfonate transport via ABC system | ATP [cytosol] + H2O [cytosol] + Hexanesulfonate [extracellular space] -> ADP [cytosol] + H+ [cytosol] + Phosphate [cytosol] + Hexanesulfonate [cytosol] | several | - | WP_056814897.1 and OHS03_RS08550 and OHS03_RS07190 | -
Inositol transport in via proton symport | H+ [extracellular space] + Myo-Inositol [extracellular space] <-> H+ [cytosol] + Myo-Inositol [cytosol] | several | - | WP_056823269.1 | -
Isethionate transport via ABC system | ATP [cytosol] + H2O [cytosol] + Isethionate [extracellular space] -> ADP [cytosol] + H+ [cytosol] + Phosphate [cytosol] + Isethionate [cytosol] | several | - | WP_056814897.1 and OHS03_RS08550 and OHS03_RS07190 | -
L LACt3 | L-Lactate [cytosol] + H+ [extracellular space] -> H+ [cytosol] + L-Lactate [extracellular space] | several | - | WP_056810855.1 | -
Laminoribiose transport via ABC-transporter | ATP [cytosol] + H2O [cytosol] + Laminaribiose [extracellular space] -> ADP [cytosol] + H+ [cytosol] + Phosphate [cytosol] + Laminaribiose [cytosol] | several | - | - | -
L lysine transport out via proton antiport reversible | L-Lysine [cytosol] + H+ [extracellular space] -> H+ [cytosol] + L-Lysine [extracellular space] | several | - | WP_056818661.1 | -
D malate transport in via proton symport | H+ [extracellular space] + D-Malate [extracellular space] -> H+ [cytosol] + D-Malate [cytosol] | several | - | - | -
L malate reversible transport via proton symport | H+ [extracellular space] + L-Malate [extracellular space] <-> H+ [cytosol] + L-Malate [cytosol] | several | - | WP_056815922.1 | -
Maltose transport via ABC system | ATP [cytosol] + H2O [cytosol] + Maltose [extracellular space] -> ADP [cytosol] + H+ [cytosol] + Maltose [cytosol] + Phosphate [cytosol] | several | 3.6.3.19 | WP_056810143.1 and WP_056823879.1 and WP_082844181.1 | -
MALTHPabc | ATP [cytosol] + H2O [cytosol] + Maltoheptaose [extracellular space] -> ADP [cytosol] + H+ [cytosol] + Maltoheptaose [cytosol] + Phosphate [cytosol] | several | - | WP_056810143.1 and WP_056823879.1 and WP_082844181.1 | -
L-methionine transport via ABC system | ATP [cytosol] + H2O [cytosol] + L-Methionine [extracellular space] -> ADP [cytosol] + H+ [cytosol] + L-Methionine [cytosol] + Phosphate [cytosol] | several | - | WP_056810357.1 and WP_063006357.1 and WP_063006358.1 | -
Magnesium transport in/out via permease (no H+) | Magnesium [extracellular space] -> Magnesium [cytosol] | several | - | WP_063004220.1 or WP_063005475.1 or WP_084465285.1 | -
Manganese transport in via proton symport | H+ [extracellular space] + Mn2+ [extracellular space] -> H+ [cytosol] + Mn2+ [cytosol] | several | - | - | -
Molybdate transport via ABC system | ATP [cytosol] + H2O [cytosol] + Molybdate [extracellular space] -> ADP [cytosol] + H+ [cytosol] + Molybdate [cytosol] + Phosphate [cytosol] | several | 3.6.3.29 | - | -
Methanesulfonate transport via ABC system | ATP [cytosol] + H2O [cytosol] + Methanesulfonate [extracellular space] -> ADP [cytosol] + H+ [cytosol] + Methanesulfonate [cytosol] + Phosphate [cytosol] | several | - | WP_056814897.1 and OHS03_RS08550 and OHS03_RS07190 | -
Sodium proton antiporter (H:NA is 2) | Sodium [cytosol] + 2 H+ [extracellular space] -> 2 H+ [cytosol] + Sodium [extracellular space] | several | - | WP_063004441.1 | -
O-antigen unit (O5) translocase | H+ [periplasm] + Undecaprenyl diphosphate galactose-rhamnose-mannose-abequose-acetyl [cytosol] -> H+ [cytosol] + Undecaprenyl diphosphate galactose-rhamnose-mannose-abequose-acetyl [periplasm] | several | - | - | -
O-antigen unit (O5) translocase | Undecaprenyl diphosphate galactose-rhamnose-mannose-abequose-acetyl [periplasm] -> Undecaprenyl diphosphate galactose-rhamnose-mannose-abequose-acetyl [extracellular space] | several | - | - | -
Pdima translocase | Phthiocerol dimycocerosate A (Mtb) [cytosol] -> Phthiocerol dimycocerosate A (Mtb) [extracellular space] | several | - | OHS03_RS10115 | -
Phosphate transport via ABC system | ATP [cytosol] + H2O [cytosol] + Phosphate [extracellular space] -> ADP [cytosol] + H+ [cytosol] + 2 Phosphate [cytosol] | several | 3.6.3.27 | pstB | -
L-proline transport via ABC system | ATP [cytosol] + H2O [cytosol] + L-Proline [extracellular space] -> ADP [cytosol] + H+ [cytosol] + Phosphate [cytosol] + L-Proline [cytosol] | several | - | (WP_056820135.1 and WP_063003017.1) or (WP_056813320.1 and WP_063005470.1 and WP_063005471.1 and WP_063005472.1) | -
D-ribose transport via ABC system | ATP [cytosol] + H2O [cytosol] + D-Ribose [extracellular space] -> ADP [cytosol] + H+ [cytosol] + Phosphate [cytosol] + D-Ribose [cytosol] | several | 3.6.3.17 | WP_056810143.1 and WP_056823879.1 and WP_082844181.1 | -
Sulfate transport in via proton symport | H+ [extracellular space] + Sulfate [extracellular space] -> H+ [cytosol] + Sulfate [cytosol] | several | - | WP_063006411.1 or WP_084465357.1 | -
Sulfur diffusion | Sulfur [extracellular space] <-> Sulfur [cytosol] | several | - | none (spontaneous) | -
Sulfoacetate transport via ABC system | ATP [cytosol] + H2O [cytosol] + Sulfoacetate [extracellular space] -> ADP [cytosol] + H+ [cytosol] + Phosphate [cytosol] + Sulfoacetate [cytosol] | several | - | WP_056814897.1 and OHS03_RS08550 and OHS03_RS07190 | -
Sulfate transport via ABC system | ATP [cytosol] + H2O [cytosol] + Sulfate [extracellular space] -> ADP [cytosol] + H+ [cytosol] + Phosphate [cytosol] + Sulfate [cytosol] | several | 3.6.3.25 | WP_063002810.1 or (WP_056821431.1 and WP_056821435.1 and WP_056821438.1 and WP_084465368.1) | -
Tartrate/succinate antiporter | Succinate [cytosol] + L-tartrate [extracellular space] <-> L-tartrate [cytosol] + Succinate [extracellular space] | several | - | - | -
Taurine transport via ABC system | ATP [cytosol] + H2O [cytosol] + Taurine [extracellular space] -> ADP [cytosol] + H+ [cytosol] + Phosphate [cytosol] + Taurine [cytosol] | several | 3.6.3.36 | WP_056814897.1 and OHS03_RS08550 and OHS03_RS07190 | -
L threonine reversible transport via proton symport | H+ [extracellular space] + L-Threonine [extracellular space] <-> H+ [cytosol] + L-Threonine [cytosol] | several | - | WP_082843790.1 | -
Trehalose  transport via ABC system | ATP [cytosol] + H2O [cytosol] + Trehalose [extracellular space] -> ADP [cytosol] + H+ [cytosol] + Phosphate [cytosol] + Trehalose [cytosol] | several | - | WP_056810143.1 and WP_056823879.1 and WP_082844181.1 | -
Thiosulfate transport via ABC system | ATP [cytosol] + H2O [cytosol] + Thiosulfate [extracellular space] -> ADP [cytosol] + H+ [cytosol] + Phosphate [cytosol] + Thiosulfate [cytosol] | several | 3.6.3.25 | WP_063002810.1 or (WP_056821431.1 and WP_056821435.1 and WP_056821438.1 and WP_084465368.1) | -
Xanthine transport in via proton symport | H+ [extracellular space] + Xanthine [extracellular space] -> H+ [cytosol] + Xanthine [cytosol] | several | - | WP_063004889.1 | -
Citrate transport in via Zn complex | Citrate [extracellular space] + H+ [extracellular space] + Zinc [extracellular space] -> Citrate [cytosol] + H+ [cytosol] + Zinc [cytosol] | several | - | - | -
Zinc transport out via antiport | Zinc [cytosol] + H+ [extracellular space] + Potassium [extracellular space] -> H+ [cytosol] + Potassium [cytosol] + Zinc [extracellular space] | several | - | WP_056812412.1 | -
NAKtr | Potassium [cytosol] + Sodium [extracellular space] -> Sodium [cytosol] + Potassium [extracellular space] | several | - | WP_056811250.1 | -
Potassium ABC transporter | ATP [cytosol] + H2O [cytosol] + Potassium [extracellular space] -> ADP [cytosol] + H+ [cytosol] + Potassium [cytosol] + Phosphate [cytosol] | several | 3.6.3.12 | WP_063004267.1 and WP_063004268.1 and WP_063004269.1 | -
Potassium transport via uniport (facilitated diffusion) | Potassium [extracellular space] -> Potassium [cytosol] | several | - | WP_056818274.1 | -
Copper transport via ABC system | ATP [cytosol] + H2O [cytosol] + Cu2+ [extracellular space] -> ADP [cytosol] + Cu2+ [cytosol] + H+ [cytosol] + Phosphate [cytosol] | several | 3.6.3.4 | WP_063005967.1 | -
Copper export via ATPase | ATP [cytosol] + Cu2+ [cytosol] + H2O [cytosol] -> ADP [cytosol] + H+ [cytosol] + Phosphate [cytosol] + Cu2+ [extracellular space] | several | 3.6.3.4 | WP_063003062.1 or WP_063005967.1 | -

Genes: OHS03_RS03370, WP_063006124.1, WP_063006125.1, WP_063004892.1, WP_056814897.1, OHS03_RS08550, OHS03_RS07190, WP_063006067.1, WP_056820135.1, WP_063003017.1, WP_056813320.1, WP_063005470.1, WP_063005471.1, WP_063005472.1, WP_063005475.1, WP_056816045.1, WP_063005967.1, WP_063003062.1, WP_056814590.1, WP_063005630.1, WP_056821496.1, WP_056818453.1, WP_063004751.1, WP_056820477.1, WP_062985655.1, WP_063915387.1, WP_062992275.1, WP_063003070.1, WP_063003656.1, WP_063003204.1, WP_063003606.1, WP_063005052.1, WP_063005053.1, WP_082843693.1, WP_056814315.1, WP_084465311.1, WP_056815922.1, WP_056810143.1, WP_056823879.1, WP_082844181.1, WP_056824375.1, OHS03_RS03375, WP_063006126.1, WP_056815581.1, WP_056815584.1, WP_063004501.1, WP_063006240.1, OHS03_RS27400, OHS03_RS04905, WP_082844149.1, WP_056810146.1, WP_063004396.1, WP_084465495.1, WP_056822690.1, WP_056822692.1, WP_063005860.1, WP_084465957.1, WP_063005080.1, WP_056823269.1, WP_063004267.1, WP_063004268.1, WP_063004269.1, WP_056818274.1, WP_056810855.1, WP_056818661.1, WP_056810357.1, WP_063006357.1, WP_063006358.1, WP_063004220.1, WP_084465285.1, WP_056811250.1, WP_063004441.1, OHS03_RS10115, pstB, WP_063006411.1, WP_084465357.1, WP_063002810.1, WP_056821431.1, WP_056821435.1, WP_056821438.1, WP_084465368.1, WP_082843790.1, WP_063004889.1, WP_056812412.1

Subsystem: Transport